A KEGG organism pathway
Organism: Aurantimicrobium sp. MWH-Uga1 (Prokaryotes > Bacteria > Actinomycetota > Aurantimicrobium)
The steps and any description are KEGG's general ones. This genome's genes are matched to them by orthology.

Genes:
wecA (AURUGA1_01197): Decaprenyl-phosphate N-acetylglucosaminephosphotransferase [K02851; EC 2.7.8.33, 2.7.8.35]
cysE (AURUGA1_01202): Serine acetyltransferase [K00640; EC 2.3.1.30]
pgaC (AURUGA1_01115): Poly-beta-1,6-N-acetyl-D-glucosamine synthase [K16557; EC 2.4.-.-]

The pathway described above: Exopolysaccharide biosynthesis - Aurantimicrobium sp. MWH-Uga1
KEGG pathway auw00543
Class: Metabolism > Glycan biosynthesis and metabolism

Extracellular polysaccharides or exopolysaccharides (EPS) are diverse macromolecules synthesized by microorganisms and secreted into the surrounding environment. Major parts of biofilms for bacterial communities are formed by exopolysaccharides, such as colonic acid, alginate, Psl polysaccharide, poly-N-acetyl-glucosamine and vibrio polysaccharide. Other examples of EPSs include amylovoran and stewartan in plant-pathogenic bacteria, as well as industrially used xanthan.
